Polypeptide chain elongation in Rhodotorula toruloides

Class: Protein biosynthesis. Proteins placed by automatic annotation (unreviewed entries).

Member. Genes: FGENESH: predicted gene_12.28 (BN2166_0058680, A0A0K3CMT4)
  ATP + H2O = ADP + phosphate + H(+) [RHEA:13065]
Other members. Genes: FGENESH: predicted gene_2.367 (BN2166_0011980, A0A0K3C9M7)
